Pathway: Purine metabolism - Stutzerimonas kunmingensis
KEGG pathway pkg00230
Organism: Stutzerimonas kunmingensis (Prokaryotes > Bacteria > other Gammaproteobacteria > Stutzerimonas)
Derived from the reference map by orthology, which does not show that the pathway is active here.
Class: Metabolism > Nucleotide metabolism

[De novo purine biosynthesis, PRPP + glutamine => IMP (module M00048, complete in this genome)]
(1) 5-Phospho-alpha-D-ribose 1-diphosphate + L-Glutamine => 5-Phosphoribosylamine. 5-Phosphoribosylamine + Diphosphate + L-Glutamate <=> L-Glutamine + 5-Phospho-alpha-D-ribose 1-diphosphate + H2O (R01072, EC 2.4.2.14). Catalysed by amidophosphoribosyltransferase: purF (LW136_10160).
(2) 5-Phosphoribosylamine => 5'-Phosphoribosylglycinamide. ATP + 5-Phosphoribosylamine + Glycine <=> ADP + Orthophosphate + 5'-Phosphoribosylglycinamide (R04144, EC 6.3.4.13). Catalysed by phosphoribosylamine---glycine ligase: purD (LW136_04845).
(3) 5'-Phosphoribosylglycinamide => 5'-Phosphoribosyl-N-formylglycinamide. 10-Formyltetrahydrofolate + 5'-Phosphoribosylglycinamide <=> Tetrahydrofolate + 5'-Phosphoribosyl-N-formylglycinamide (R04325, EC 2.1.2.2). Catalysed by phosphoribosylglycinamide formyltransferase 1: purN (LW136_15820). Alternatively: Formate + ATP + 5'-Phosphoribosylglycinamide <=> ADP + Orthophosphate + 5'-Phosphoribosyl-N-formylglycinamide (R06974, EC 6.3.1.21). Catalysed by phosphoribosylglycinamide formyltransferase 2: purT (LW136_16345).
(4) 5'-Phosphoribosyl-N-formylglycinamide => 2-(Formamido)-N1-(5'-phosphoribosyl)acetamidine. ATP + 5'-Phosphoribosyl-N-formylglycinamide + L-Glutamine + H2O <=> ADP + Orthophosphate + 2-(Formamido)-N1-(5'-phosphoribosyl)acetamidine + L-Glutamate (R04463, EC 6.3.5.3). Catalysed by phosphoribosylformylglycinamidine synthase: purL (LW136_16380).
(5) 2-(Formamido)-N1-(5'-phosphoribosyl)acetamidine => Aminoimidazole ribotide. ATP + 2-(Formamido)-N1-(5'-phosphoribosyl)acetamidine <=> ADP + Orthophosphate + Aminoimidazole ribotide (R04208, EC 6.3.3.1). Catalysed by phosphoribosylformylglycinamidine cyclo-ligase: purM (LW136_15815).
(6) Aminoimidazole ribotide => 5-Carboxyamino-1-(5-phospho-D-ribosyl)imidazole. ATP + Aminoimidazole ribotide + HCO3- <=> ADP + Orthophosphate + 5-Carboxyamino-1-(5-phospho-D-ribosyl)imidazole (R07404, EC 6.3.4.18). Catalysed by 5-(carboxyamino)imidazole ribonucleotide synthase: LW136_21275.
(7) 5-Carboxyamino-1-(5-phospho-D-ribosyl)imidazole <=> 1-(5-Phospho-D-ribosyl)-5-amino-4-imidazolecarboxylate (R07405, EC 5.4.99.18). Catalysed by 5-(carboxyamino)imidazole ribonucleotide mutase: purE (LW136_21280).
(8) 1-(5-Phospho-D-ribosyl)-5-amino-4-imidazolecarboxylate <=> 1-(5'-Phosphoribosyl)-5-amino-4-(N-succinocarboxamide)-imidazole. ATP + 1-(5-Phospho-D-ribosyl)-5-amino-4-imidazolecarboxylate + L-Aspartate <=> ADP + Orthophosphate + 1-(5'-Phosphoribosyl)-5-amino-4-(N-succinocarboxamide)-imidazole (R04591, EC 6.3.2.6). Catalysed by phosphoribosylaminoimidazole-succinocarboxamide synthase: LW136_15600.
(9) 1-(5'-Phosphoribosyl)-5-amino-4-(N-succinocarboxamide)-imidazole <=> 1-(5'-Phosphoribosyl)-5-amino-4-imidazolecarboxamide. 1-(5'-Phosphoribosyl)-5-amino-4-(N-succinocarboxamide)-imidazole <=> Fumarate + 1-(5'-Phosphoribosyl)-5-amino-4-imidazolecarboxamide (R04559, EC 4.3.2.2). Catalysed by adenylosuccinate lyase: purB (LW136_12885).
(10) 1-(5'-Phosphoribosyl)-5-amino-4-imidazolecarboxamide => 1-(5'-Phosphoribosyl)-5-formamido-4-imidazolecarboxamide. 10-Formyltetrahydrofolate + 1-(5'-Phosphoribosyl)-5-amino-4-imidazolecarboxamide <=> Tetrahydrofolate + 1-(5'-Phosphoribosyl)-5-formamido-4-imidazolecarboxamide (R04560, EC 2.1.2.3). Catalysed by phosphoribosylaminoimidazolecarboxamide formyltransferase / IMP cyclohydrolase: purH (LW136_04850).
(11) 1-(5'-Phosphoribosyl)-5-formamido-4-imidazolecarboxamide <=> IMP. IMP + H2O <=> 1-(5'-Phosphoribosyl)-5-formamido-4-imidazolecarboxamide (R01127, EC 3.5.4.10). Catalysed by phosphoribosylaminoimidazolecarboxamide formyltransferase / IMP cyclohydrolase: purH.

[Adenine ribonucleotide degradation, AMP => Urate (module M00958, complete in this genome)]
(1) AMP => IMP. Reaction R00181. No gene is listed for this step.
(2) IMP => Inosine. IMP + H2O <=> Inosine + Orthophosphate (R01126, EC 3.1.3.5, 3.1.3.-). Catalysed by 5'/3'-nucleotidase: surE (LW136_08760); GMP/IMP 5'-nucleotidase: yrfG (LW136_20660).
(3) From the substrate of step 1: AMP => Adenosine. AMP + H2O <=> Adenosine + Orthophosphate (R00183, EC 3.1.3.5). Catalysed by 5'/3'-nucleotidase: surE.
(4) Adenosine => Inosine. Adenosine + H2O <=> Inosine + Ammonia (R01560, EC 3.5.4.4). Catalysed by purine-nucleoside/S-methyl-5'-thioadenosine phosphorylase / adenosine deaminase: pgeF (LW136_03105).
(5) Inosine <=> Hypoxanthine. Inosine + Orthophosphate <=> Hypoxanthine + alpha-D-Ribose 1-phosphate (R01863, EC 2.4.2.1). Catalysed by purine-nucleoside/S-methyl-5'-thioadenosine phosphorylase / adenosine deaminase: pgeF; purine/pyrimidine-nucleoside phosphorylase: LW136_10515.
(6) Hypoxanthine => Xanthine. Hypoxanthine + NAD+ + H2O <=> Xanthine + NADH + H+ (R01768, EC 1.17.1.4). Catalysed by xanthine dehydrogenase YagR molybdenum-binding subunit: LW136_17985; xanthine dehydrogenase YagS FAD-binding subunit: LW136_17990; xanthine dehydrogenase small subunit: xdhA (LW136_05795); xanthine dehydrogenase large subunit: xdhB (LW136_05790); xanthine dehydrogenase YagT iron-sulfur-binding subunit: LW136_17995.
(7) Xanthine => Urate. Xanthine + NAD+ + H2O <=> Urate + NADH + H+ (R02103, EC 1.17.1.4). Catalysed by xanthine dehydrogenase YagR molybdenum-binding subunit: LW136_17985; xanthine dehydrogenase YagS FAD-binding subunit: LW136_17990; xanthine dehydrogenase small subunit: xdhA; xanthine dehydrogenase large subunit: xdhB; xanthine dehydrogenase YagT iron-sulfur-binding subunit: LW136_17995.

[Guanine ribonucleotide biosynthesis, IMP => GDP,GTP (module M00050, complete in this genome)]
(1) IMP => Xanthosine 5'-phosphate. IMP + NAD+ + H2O <=> Xanthosine 5'-phosphate + NADH + H+ (R01130, EC 1.1.1.205). Catalysed by IMP dehydrogenase: guaB (LW136_06150).
(2) Xanthosine 5'-phosphate => GMP. ATP + Xanthosine 5'-phosphate + Ammonia <=> AMP + Diphosphate + GMP (R01230, EC 6.3.5.2). Catalysed by GMP synthase (glutamine-hydrolysing): guaA (LW136_06155), LW136_21205. Alternatively: ATP + Xanthosine 5'-phosphate + L-Glutamine + H2O <=> AMP + Diphosphate + GMP + L-Glutamate (R01231, EC 6.3.5.2). Catalysed by GMP synthase (glutamine-hydrolysing): guaA, LW136_21205.
(3) GMP <=> GDP. ATP + GMP <=> ADP + GDP (R00332, EC 2.7.4.8). Catalysed by guanylate kinase: gmk (LW136_19945).
(4) GDP <=> GTP. ATP + GDP <=> ADP + GTP (R00330, EC 2.7.4.6). Catalysed by nucleoside-diphosphate kinase: ndk (LW136_06025).

[Adenine ribonucleotide biosynthesis, IMP => ADP,ATP (module M00049, complete in this genome)]
(1) IMP => N6-(1,2-Dicarboxyethyl)-AMP. GTP + IMP + L-Aspartate <=> GDP + Orthophosphate + N6-(1,2-Dicarboxyethyl)-AMP (R01135, EC 6.3.4.4). Catalysed by adenylosuccinate synthase: LW136_02995.
(2) N6-(1,2-Dicarboxyethyl)-AMP => AMP. N6-(1,2-Dicarboxyethyl)-AMP <=> Fumarate + AMP (R01083, EC 4.3.2.2). Catalysed by adenylosuccinate lyase: purB.
(3) AMP <=> ADP. ATP + AMP <=> 2 ADP (R00127, EC 2.7.4.3). Catalysed by adenylate kinase: adk (LW136_15395).
(4) ADP <=> ATP. ATP + NDP <=> ADP + Nucleoside triphosphate (R00331, EC 2.7.4.6). Catalysed by nucleoside-diphosphate kinase: ndk.

[Deoxyribonucleotide biosynthesis, ADP/GDP/CDP/UDP => dATP/dGTP/dCTP/dUTP (module M00053, complete in this genome)]
(1) ADP => dADP. dADP + Thioredoxin disulfide + H2O <=> Thioredoxin + ADP (R02017, EC 1.17.4.1). Catalysed by ribonucleoside-diphosphate reductase alpha chain: LW136_09150, LW136_21815; ribonucleoside-diphosphate reductase beta chain: LW136_09145.
(2) dADP <=> dATP. ATP + dADP <=> ADP + dATP (R01137, EC 2.7.4.6). Catalysed by nucleoside-diphosphate kinase: ndk.
(3) New starting compound: GDP => dGDP. dGDP + Thioredoxin disulfide + H2O <=> GDP + Thioredoxin (R02019, EC 1.17.4.1). Catalysed by ribonucleoside-diphosphate reductase alpha chain: LW136_09150, LW136_21815; ribonucleoside-diphosphate reductase beta chain: LW136_09145.
(4) dGDP <=> dGTP. ATP + dGDP <=> ADP + dGTP (R01857, EC 2.7.4.6). Catalysed by nucleoside-diphosphate kinase: ndk.
(5) New starting compound: CDP => dCDP. dCDP + Thioredoxin disulfide + H2O <=> Thioredoxin + CDP (R02024, EC 1.17.4.1). Catalysed by ribonucleoside-diphosphate reductase alpha chain: LW136_09150, LW136_21815; ribonucleoside-diphosphate reductase beta chain: LW136_09145.
(6) dCDP => dCTP. ATP + dCDP <=> ADP + dCTP (R02326, EC 2.7.4.6). Catalysed by nucleoside-diphosphate kinase: ndk.
(7) New starting compound: UDP => dUDP. dUDP + Thioredoxin disulfide + H2O <=> Thioredoxin + UDP (R02018, EC 1.17.4.1). Catalysed by ribonucleoside-diphosphate reductase alpha chain: LW136_09150, LW136_21815; ribonucleoside-diphosphate reductase beta chain: LW136_09145.
(8) dUDP => dUTP. ATP + dUDP <=> ADP + dUTP (R02331, EC 2.7.4.6). Catalysed by nucleoside-diphosphate kinase: ndk.

[Guanine ribonucleotide degradation, GMP => Urate (module M00959, complete in this genome)]
(1) GMP => Guanosine. GMP + H2O <=> Guanosine + Orthophosphate (R01227, EC 3.1.3.5, 3.1.3.-). Catalysed by 5'/3'-nucleotidase: surE; GMP/IMP 5'-nucleotidase: yrfG.
(2) Guanosine <=> Guanine. Guanosine + Orthophosphate <=> Guanine + alpha-D-Ribose 1-phosphate (R02147, EC 2.4.2.1). Catalysed by purine-nucleoside/S-methyl-5'-thioadenosine phosphorylase / adenosine deaminase: pgeF; purine/pyrimidine-nucleoside phosphorylase: LW136_10515.
(3) Guanine => Xanthine. Guanine + H2O <=> Xanthine + Ammonia (R01676, EC 3.5.4.3). Catalysed by guanine deaminase: guaD (LW136_05780).
(4) Xanthine => Urate. Reaction R02103 (LW136_17985, LW136_17990, xdhA, xdhB, LW136_17995), as in step 7 of module M00958.

[Purine degradation, xanthine => urea (module M00546, partly present)]
(1) Xanthine => Urate. Reaction R02103 (LW136_17985, LW136_17990, xdhA, xdhB, LW136_17995), as in step 7 of module M00958.
(2) Urate => 5-Hydroxyisourate. Reaction R02106 or R09514. No gene is listed for this step.
(3) 5-Hydroxyisourate => 5-Hydroxy-2-oxo-4-ureido-2,5-dihydro-1H-imidazole-5-carboxylate. 5-Hydroxyisourate + H2O <=> 5-Hydroxy-2-oxo-4-ureido-2,5-dihydro-1H-imidazole-5-carboxylate (R06601, EC 3.5.2.17). Catalysed by 5-hydroxyisourate hydrolase: uraH (LW136_05660), uraH (LW136_05740).
(4) 5-Hydroxy-2-oxo-4-ureido-2,5-dihydro-1H-imidazole-5-carboxylate => (S)-Allantoin. 5-Hydroxy-2-oxo-4-ureido-2,5-dihydro-1H-imidazole-5-carboxylate <=> (S)-Allantoin + CO2 (R06604, EC 4.1.1.97). Catalysed by 2-oxo-4-hydroxy-4-carboxy-5-ureidoimidazoline decarboxylase: uraD (LW136_05730).
(5) (S)-Allantoin <=> Allantoate. (S)-Allantoin + H2O <=> Allantoate (R02425, EC 3.5.2.5). Catalysed by allantoinase: puuE (LW136_05735).
(6) Allantoate <=> Urea. Allantoate + H2O <=> (S)-Ureidoglycolate + Urea (R02422, EC 3.5.3.4). Catalysed by allantoicase: alc (LW136_05725).

[Further reactions]
* D-Ribose 5-phosphate => 5-Phospho-alpha-D-ribose 1-diphosphate. ATP + D-Ribose 5-phosphate <=> AMP + 5-Phospho-alpha-D-ribose 1-diphosphate (R01049, EC 2.7.6.1). Catalysed by ribose-phosphate pyrophosphokinase: LW136_05280, LW136_18380.
* 1-(5'-Phosphoribosyl)-5-amino-4-imidazolecarboxamide <=> 5-Amino-4-imidazolecarboxyamide. 1-(5'-Phosphoribosyl)-5-amino-4-imidazolecarboxamide + Diphosphate <=> 5-Amino-4-imidazolecarboxyamide + 5-Phospho-alpha-D-ribose 1-diphosphate (R04378, EC 2.4.2.7). Catalysed by adenine phosphoribosyltransferase: LW136_10330.
* AMP => Adenine. AMP + H2O <=> Adenine + D-Ribose 5-phosphate (R00182, EC 3.2.2.4). Catalysed by AMP nucleosidase: amn (LW136_02630); pyrimidine/purine-5'-nucleotide nucleosidase: ppnN (LW136_21800).
* Adenine => Hypoxanthine. Adenine + H2O <=> Hypoxanthine + Ammonia (R01244, EC 3.5.4.2). Catalysed by adenine deaminase: LW136_03270.
* Hypoxanthine => IMP. IMP + Diphosphate <=> Hypoxanthine + 5-Phospho-alpha-D-ribose 1-diphosphate (R01132, EC 2.4.2.8). Catalysed by hypoxanthine phosphoribosyltransferase: LW136_05355.
* dAMP <=> dADP. ATP + dAMP <=> ADP + dADP (R01547, EC 2.7.4.3). Catalysed by adenylate kinase: adk.
* dAMP <=> Deoxyadenosine. dAMP + H2O <=> Deoxyadenosine + Orthophosphate (R02088, EC 3.1.3.5). Catalysed by 5'/3'-nucleotidase: surE.
* AMP <=> Adenine. AMP + Diphosphate <=> Adenine + 5-Phospho-alpha-D-ribose 1-diphosphate (R00190, EC 2.4.2.7). Catalysed by adenine phosphoribosyltransferase: LW136_10330.
* Adenosine <=> Adenine. Adenosine + Orthophosphate <=> Adenine + alpha-D-Ribose 1-phosphate (R01561, EC 2.4.2.1). Catalysed by purine-nucleoside/S-methyl-5'-thioadenosine phosphorylase / adenosine deaminase: pgeF; purine/pyrimidine-nucleoside phosphorylase: LW136_10515.
* Xanthine => Xanthosine 5'-phosphate. Xanthosine 5'-phosphate + Diphosphate <=> Xanthine + 5-Phospho-alpha-D-ribose 1-diphosphate (R02142, EC 2.4.2.22, 2.4.2.8). Catalysed by hypoxanthine phosphoribosyltransferase: LW136_05355; xanthine phosphoribosyltransferase: LW136_19810.
* Xanthosine 5'-phosphate => Xanthosine. Xanthosine 5'-phosphate + H2O <=> Xanthosine + Orthophosphate (R02719, EC 3.1.3.5). Catalysed by 5'/3'-nucleotidase: surE.
* Xanthosine <=> Xanthine. Xanthosine + Orthophosphate <=> Xanthine + alpha-D-Ribose 1-phosphate (R02297, EC 2.4.2.1). Catalysed by purine/pyrimidine-nucleoside phosphorylase: LW136_10515.
* (S)-Ureidoglycolate <=> Urea + Glyoxylate. (S)-Ureidoglycolate <=> Glyoxylate + Urea (R00776, EC 4.3.2.3). Catalysed by ureidoglycolate lyase: LW136_05720.
* Urea => HCO3- + Ammonia. Urea + 2 H2O <=> HCO3- + 2 Ammonia (R13420, EC 3.5.1.5). Catalysed by urease subunit alpha: ureC (LW136_02700), ureC (LW136_17750); urease subunit beta: LW136_02705; urease subunit gamma: ureA (LW136_02715); urease subunit gamma/beta: LW136_17755.
* P1,P4-Bis(5'-adenosyl)tetraphosphate => ADP. P1,P4-Bis(5'-adenosyl)tetraphosphate + H2O <=> 2 ADP (R00125, EC 3.6.1.41). Catalysed by bis(5'-nucleosyl)-tetraphosphatase (symmetrical): LW136_19110.
* ATP => AMP. ATP + H2O <=> AMP + Diphosphate (R00087, EC 3.6.1.9). Catalysed by nucleoside triphosphate diphosphatase: mazG (LW136_09365).
* ATP => 3',5'-Cyclic AMP. ATP <=> 3',5'-Cyclic AMP + Diphosphate (R00089, EC 4.6.1.1). Catalysed by adenylate cyclase: LW136_13815; adenylate cyclase, class 1: LW136_19670.
* 3',5'-Cyclic AMP => AMP. 3',5'-Cyclic AMP + H2O <=> AMP (R00191, EC 3.1.4.53). Catalysed by 3',5'-cyclic-AMP phosphodiesterase: cpdA (LW136_02315).
* ATP => dATP. ATP + Formate <=> dATP + CO2 + H2O (R11634, EC 1.1.98.6). Catalysed by ribonucleoside-triphosphate reductase (formate): LW136_15145.
* Guanine => GMP. GMP + Diphosphate <=> Guanine + 5-Phospho-alpha-D-ribose 1-diphosphate (R01229, EC 2.4.2.22, 2.4.2.8). Catalysed by hypoxanthine phosphoribosyltransferase: LW136_05355; xanthine phosphoribosyltransferase: LW136_19810.
* dGTP => dGMP. dGTP + H2O <=> dGMP + Diphosphate (R01855, EC 3.6.1.-). Catalysed by XTP/dITP diphosphohydrolase: rdgB (LW136_01420), LW136_08810.
* dGMP <=> Deoxyguanosine. dGMP + H2O <=> Deoxyguanosine + Orthophosphate (R01968, EC 3.1.3.5). Catalysed by 5'/3'-nucleotidase: surE.
* dGMP <=> dGDP. ATP + dGMP <=> ADP + dGDP (R02090, EC 2.7.4.8). Catalysed by guanylate kinase: gmk.
* N6-Succino-2-amino-2'-deoxyadenylate => dZMP. N6-Succino-2-amino-2'-deoxyadenylate <=> dZMP + Fumarate (R12851, EC 4.3.2.2). Catalysed by adenylosuccinate lyase: purB.
* dZMP => dZDP. dZMP + ATP <=> dZDP + ADP (R12852, EC 2.7.4.8). Catalysed by guanylate kinase: gmk.
* dZDP => dZTP. dZDP + ATP <=> dZTP + ADP (R12853, EC 2.7.4.6). Catalysed by nucleoside-diphosphate kinase: ndk.
* dGTP => Deoxyguanosine. dGTP + H2O <=> Deoxyguanosine + Triphosphate (R01856, EC 3.1.5.1). Catalysed by dGTPase: dgt (LW136_08855), LW136_13425.
* GTP => GMP. GTP + H2O <=> GMP + Diphosphate (R00426, EC 3.6.1.9). Catalysed by nucleoside triphosphate diphosphatase: mazG.
* GTP => Guanosine 3'-diphosphate 5'-triphosphate. ATP + GTP <=> AMP + Guanosine 3'-diphosphate 5'-triphosphate (R00429, EC 2.7.6.5). Catalysed by GTP pyrophosphokinase: relA (LW136_09360); GTP diphosphokinase / guanosine-3',5'-bis(diphosphate) 3'-diphosphatase: spoT (LW136_19955).
* Guanosine 3'-diphosphate 5'-triphosphate <=> Guanosine 3',5'-bis(diphosphate). Guanosine 3'-diphosphate 5'-triphosphate + H2O <=> Guanosine 3',5'-bis(diphosphate) + Orthophosphate (R03409, EC 3.6.1.11, 3.6.1.40). Catalysed by exopolyphosphatase / guanosine-5'-triphosphate,3'-diphosphate pyrophosphatase: ppx (LW136_19530).
* Guanosine 3',5'-bis(diphosphate) <=> GDP. Guanosine 3',5'-bis(diphosphate) + H2O <=> GDP + Diphosphate (R00336, EC 3.1.7.2). Catalysed by GTP diphosphokinase / guanosine-3',5'-bis(diphosphate) 3'-diphosphatase: spoT.
* GTP => 3',5'-Cyclic GMP. GTP <=> 3',5'-Cyclic GMP + Diphosphate (R00434, EC 4.6.1.1). Catalysed by adenylate cyclase: LW136_13815; adenylate cyclase, class 1: LW136_19670.
* GTP => dGTP. GTP + Formate <=> dGTP + CO2 + H2O (R11633, EC 1.1.98.6). Catalysed by ribonucleoside-triphosphate reductase (formate): LW136_15145.
* IDP <=> ITP. ATP + IDP <=> ADP + ITP (R00722, EC 2.7.4.6). Catalysed by nucleoside-diphosphate kinase: ndk.
* ITP => IMP. ITP + H2O <=> IMP + Diphosphate (R00720, EC 3.6.1.66). Catalysed by XTP/dITP diphosphohydrolase: rdgB, LW136_08810; nucleoside triphosphate diphosphatase: mazG.
* ADP-ribose => D-Ribose 5-phosphate. ADP-ribose + H2O <=> AMP + D-Ribose 5-phosphate (R01054, EC 3.6.1.-). Catalysed by ADP compounds hydrolase: nudE (LW136_20655).
* alpha-D-Ribose 1-phosphate <=> D-Ribose 5-phosphate (R01057, EC 5.4.2.2). Catalysed by phosphoglucomutase: pgm (LW136_00190); phosphomannomutase / phosphoglucomutase: algC (LW136_19900).
* XTP => Xanthosine 5'-phosphate. XTP + H2O <=> Xanthosine 5'-phosphate + Diphosphate (R02720, EC 3.6.1.66). Catalysed by XTP/dITP diphosphohydrolase: rdgB, LW136_08810.
* dIDP <=> dITP. ATP + dIDP <=> ADP + dITP (R03530, EC 2.7.4.6). Catalysed by nucleoside-diphosphate kinase: ndk.
* dITP => 2'-Deoxyinosine 5'-phosphate. dITP + H2O <=> 2'-Deoxyinosine 5'-phosphate + Diphosphate (R03531, EC 3.6.1.66). Catalysed by XTP/dITP diphosphohydrolase: rdgB, LW136_08810.
* 3'-AMP => Adenosine. 3'-AMP + H2O <=> Adenosine + Orthophosphate (R01562, EC 3.1.3.6). Catalysed by 5'/3'-nucleotidase: surE.
* Guanosine 3'-phosphate => Guanosine. Guanosine 3'-phosphate + H2O <=> Guanosine + Orthophosphate (R02148, EC 3.1.3.6). Catalysed by 5'/3'-nucleotidase: surE.
* Sulfate => Adenylyl sulfate. ATP + Sulfate <=> Diphosphate + Adenylyl sulfate (R00529, EC 2.7.7.4). Catalysed by bifunctional enzyme CysN/CysC: cysN (LW136_17025); sulfate adenylyltransferase subunit 2: cysD (LW136_17030).
* Adenylyl sulfate => 3'-Phosphoadenylyl sulfate. ATP + Adenylyl sulfate <=> ADP + 3'-Phosphoadenylyl sulfate (R00509, EC 2.7.1.25). Catalysed by bifunctional enzyme CysN/CysC: cysN.

[Modules complete in this genome]
* De novo purine biosynthesis, PRPP + glutamine => IMP (M00048)
* Adenine ribonucleotide biosynthesis, IMP => ADP,ATP (M00049)
* Guanine ribonucleotide biosynthesis, IMP => GDP,GTP (M00050)
* Deoxyribonucleotide biosynthesis, ADP/GDP/CDP/UDP => dATP/dGTP/dCTP/dUTP (M00053)
* PRPP biosynthesis, ribose-5P => PRPP (M00005)
* Guanine ribonucleotide degradation, GMP => Urate (M00959)
* Adenine ribonucleotide degradation, AMP => Urate (M00958)
